C.cajan_09523 targets
Cajanus cajan, PlantRegMap

Method: promoter motif matches that lie in conserved elements or pass the FunTFBS conservation filter

Targets with a functional binding site (FunTFBS) (23):
C.cajan_29991, C.cajan_11648, C.cajan_43025, C.cajan_37728, C.cajan_25911, C.cajan_20979, C.cajan_00060, C.cajan_45218, C.cajan_40882, C.cajan_16280, C.cajan_03461, C.cajan_07275, C.cajan_26204, C.cajan_03153, C.cajan_22738, C.cajan_10574, C.cajan_24852, C.cajan_15748, C.cajan_24786, C.cajan_18982, C.cajan_20829, C.cajan_25458, C.cajan_41822

Targets with a motif in a conserved element (216):
C.cajan_27280, C.cajan_24034, C.cajan_15155, C.cajan_24761, C.cajan_37349, C.cajan_26811, C.cajan_03919, C.cajan_06937, C.cajan_18231, C.cajan_32641, C.cajan_26946, C.cajan_29988, C.cajan_14596, C.cajan_25366, C.cajan_18683, C.cajan_21908, C.cajan_28905, C.cajan_09771, C.cajan_40970, C.cajan_07506, C.cajan_38533, C.cajan_29261, C.cajan_16705, C.cajan_01884, C.cajan_01037,
C.cajan_22254, C.cajan_44735, C.cajan_24382, C.cajan_20626, C.cajan_34309, C.cajan_35916, C.cajan_04132, C.cajan_39985, C.cajan_28025, C.cajan_36936, C.cajan_05627, C.cajan_22888, C.cajan_16574, C.cajan_24644, C.cajan_26336, C.cajan_17277, C.cajan_24044, C.cajan_23495, C.cajan_24635, C.cajan_26014, C.cajan_32452, C.cajan_24880, C.cajan_37177, C.cajan_38887, C.cajan_23964,
C.cajan_42665, C.cajan_16376, C.cajan_03925, C.cajan_18811, C.cajan_11854, C.cajan_36931, C.cajan_47472, C.cajan_11647, C.cajan_12307, C.cajan_03789, C.cajan_21874, C.cajan_05707, C.cajan_10778, C.cajan_21359, C.cajan_15740, C.cajan_29441, C.cajan_03679, C.cajan_14742, C.cajan_39723, C.cajan_36494, C.cajan_31876, C.cajan_17207, C.cajan_02298, C.cajan_19400, C.cajan_14732,
C.cajan_31303, C.cajan_34115, C.cajan_00610, C.cajan_23821, C.cajan_37844, C.cajan_36042, C.cajan_37286, C.cajan_06978, C.cajan_32694, C.cajan_00313, C.cajan_24866, C.cajan_36935, C.cajan_24710, C.cajan_20070, C.cajan_31851, C.cajan_18003, C.cajan_36769, C.cajan_00448, C.cajan_28498, C.cajan_16733, C.cajan_16831, C.cajan_26668, C.cajan_39045, C.cajan_43527, C.cajan_06515,
C.cajan_39639, C.cajan_13246, C.cajan_07360, C.cajan_09673, C.cajan_36313, C.cajan_39640, C.cajan_20871, C.cajan_25048, C.cajan_21817, C.cajan_34213, C.cajan_34082, C.cajan_33351, C.cajan_20256, C.cajan_27628, C.cajan_01929, C.cajan_01802, C.cajan_35311, C.cajan_02767, C.cajan_08382, C.cajan_09365, C.cajan_11331, C.cajan_11887, C.cajan_36938, C.cajan_08711, C.cajan_03745,
C.cajan_24051, C.cajan_12176, C.cajan_10076, C.cajan_36039, C.cajan_00976, C.cajan_12651, C.cajan_12975, C.cajan_11183, C.cajan_22299, C.cajan_29571, C.cajan_25253, C.cajan_10708, C.cajan_25264, C.cajan_38664, C.cajan_14893, C.cajan_12386, C.cajan_19451, C.cajan_27136, C.cajan_27116, C.cajan_17610, C.cajan_14956, C.cajan_28023, C.cajan_28168, C.cajan_33214, C.cajan_26554,
C.cajan_14476, C.cajan_42746, C.cajan_17406, C.cajan_34201, C.cajan_09503, C.cajan_31576, C.cajan_18117, C.cajan_11718, C.cajan_35908, C.cajan_16074, C.cajan_38826, C.cajan_05986, C.cajan_30568, C.cajan_13615, C.cajan_21668, C.cajan_21610, C.cajan_28930, C.cajan_39638, C.cajan_19106, C.cajan_29104, C.cajan_38811, C.cajan_05274, C.cajan_20912, C.cajan_13243, C.cajan_20823,
C.cajan_12371, C.cajan_02513, C.cajan_39413, C.cajan_10714, C.cajan_22313, C.cajan_34449, C.cajan_43700, C.cajan_47148, C.cajan_01674, C.cajan_38508, C.cajan_31777, C.cajan_24289, C.cajan_00294, C.cajan_34834, C.cajan_11167, C.cajan_44581, C.cajan_17168, C.cajan_11714, C.cajan_27468, C.cajan_14490, C.cajan_32136, C.cajan_34987, C.cajan_21670, C.cajan_21754, C.cajan_42251,
C.cajan_33231, C.cajan_07485, C.cajan_44755, C.cajan_20359, C.cajan_06799, C.cajan_37676, C.cajan_26261, C.cajan_27967, C.cajan_34131, C.cajan_29762, C.cajan_03663, C.cajan_36933, C.cajan_14854, C.cajan_24755, C.cajan_07189, C.cajan_45589
